Histidine metabolism in Clostridium saccharogumia DSM 17460
Subsystem of AGORA2 Clostridium saccharogumia DSM 17460, a genome-scale metabolic model of Clostridium saccharogumia DSM 17460, version 2.01. It holds 14 reactions and 15 genes.

- ATP + 5-Phospho-alpha-D-ribose 1-diphosphate => Diphosphate + 1-(5-Phosphoribosyl)-ATP in the cytosol. ATP phosphoribosyltransferase (EC 2.4.2.17), encoded by g.240337.CDS.1129 or (unknown gene and g.240337.CDS.1534). MetaNetX MNXR68424.
- H2O + 1-(5-Phosphoribosyl)-ATP => H+ + Diphosphate + 1-(5-Phosphoribosyl)-AMP in the cytosol. phosphoribosyl-ATP pyrophosphatase (EC 3.6.1.31), encoded by g.240337.CDS.1470 and g.240337.CDS.1470. MetaNetX MNXR4426.
- H2O + 1-(5-Phosphoribosyl)-AMP => 1-(5-Phosphoribosyl)-5-[(5-phosphoribosylamino)methylideneamino]imidazole-4-carboxamide in the cytosol. phosphoribosyl-AMP cyclohydrolase (EC 3.5.4.19), encoded by g.240337.CDS.1470 and g.240337.CDS.1470. MetaNetX MNXR4424.
- 1-(5-Phosphoribosyl)-5-[(5-phosphoribosylamino)methylideneamino]imidazole-4-carboxamide <=> 5-[(5-phospho-1-deoxyribulos-1-ylamino)methylideneamino]-1-(5-phosphoribosyl)imidazole-4-carboxamide in the cytosol. 1-(5-phosphoribosyl)-5-[(5-phosphoribosylamino)methylideneamino)imidazole-4-carboxamide isomerase (EC 5.3.1.16), encoded by g.240337.CDS.1269. MetaNetX MNXR4439.
- L-glutamine + 5-[(5-phospho-1-deoxyribulos-1-ylamino)methylideneamino]-1-(5-phosphoribosyl)imidazole-4-carboxamide => 5-Amino-1-(5-Phospho-D-ribosyl)imidazole-4-carboxamide + D-erythro-1-(Imidazol-4-yl)glycerol 3-phosphate + L-glutamate + H+ in the cytosol. Imidazole-glycerol-3-phosphate synthase (EC 2.4.2.-), encoded by g.240337.CDS.1120 and g.240337.CDS.1787. MetaNetX MNXR31741.
- D-erythro-1-(Imidazol-4-yl)glycerol 3-phosphate => H2O + 3-(Imidazol-4-yl)-2-oxopropyl phosphate in the cytosol. imidazoleglycerol-phosphate dehydratase (EC 4.2.1.19), encoded by g.240337.CDS.1931. MetaNetX MNXR3090.
- 2-Oxoglutarate + L-Histidinol phosphate <=> L-glutamate + 3-(Imidazol-4-yl)-2-oxopropyl phosphate in the cytosol. Histidinol-phosphate aminotransferase (EC 2.6.1.9), encoded by g.240337.CDS.1944 and unknown gene. MetaNetX MNXR31722.
- N-Formimidoyl-L-glutamate + H2O + H+ => Formamide + L-glutamate in the cytosol. formimidoylglutamase (EC 3.5.3.8), encoded by g.240337.CDS.2626. MetaNetX MNXR33152.
- H2O + L-Histidinol phosphate => L-Histidinol + phosphate in the cytosol. histidinol-phosphatase (EC 3.1.3.15), encoded by g.240337.CDS.2074 or g.240337.CDS.1280 or g.240337.CDS.1566. MetaNetX MNXR2969.
- H2O + L-Histidinol + 2 NAD+ => 3 H+ + L-histidine + 2 NADH in the cytosol. histidinol dehydrogenase (EC 1.1.1.23), encoded by g.240337.CDS.1205. MetaNetX MNXR2968.
- L-Histidinol + NAD+ <=> H+ + L-Histidinal + NADH in the cytosol. L-histidinol:NAD+ oxidoreductase, encoded by g.240337.CDS.1205 or g.240337.CDS.1205. MetaNetX MNXR58251.
- H2O + L-Histidinal + NAD+ => 2 H+ + L-histidine + NADH in the cytosol. L-histidinal:NAD+ oxidoreductase, encoded by g.240337.CDS.1205 or g.240337.CDS.1205. MetaNetX MNXR59227.
- H2O + imidazole-4-acetaldehyde + NAD+ => 2 H+ + imidazol-4-ylacetate + NADH in the cytosol. Imidazole Acetaldeyde Dehydrogenase (EC 1.2.1.3), encoded by g.240337.CDS.287. Rhea 31062; KEGG R04065; MetaNetX MNXR95745.
- H2O + Indole-3-acetamide => indole-3-acetate + Ammonium in the cytosol. iad[c] amidohydrolase (EC 3.5.1.4), encoded by g.240337.CDS.836. MetaNetX MNXR81679.

Genes: g.240337.CDS.1129, g.240337.CDS.1534, g.240337.CDS.2626, g.240337.CDS.1205, g.240337.CDS.2074, g.240337.CDS.1280, g.240337.CDS.1566, g.240337.CDS.1944, g.240337.CDS.1120, g.240337.CDS.1787, g.240337.CDS.1931, g.240337.CDS.287, g.240337.CDS.836, g.240337.CDS.1470, g.240337.CDS.1269